Organism: Hathewaya proteolytica DSM 3090. Proteins placed by automatic annotation (unreviewed entries).

Sub-pathway: D-glyceraldehyde 3-phosphate and glycerone phosphate from D-glucose
Step 2 of 4: glucose-6-phosphate isomerase (EC 5.3.1.9). Genes: pgi (SAMN02745248_00510, A0A1M6KLD3)
  alpha-D-glucose 6-phosphate = beta-D-fructose 6-phosphate [RHEA:11816]
Step 3 of 4: diphosphate--fructose-6-phosphate 1-phosphotransferase (EC 2.7.1.90). Genes: pfp (SAMN02745248_02063, A0A1M6QN63)
  beta-D-fructose 6-phosphate + diphosphate = beta-D-fructose 1,6-bisphosphate + phosphate + H(+) [RHEA:13613]
Step 3 of 4: 6-phosphofructokinase (EC 2.7.1.11). Genes: pfkA (SAMN02745248_01393, A0A1M6NH10)
  beta-D-fructose 6-phosphate + ATP = beta-D-fructose 1,6-bisphosphate + ADP + H(+) [RHEA:16109]

Sub-pathway: D-glyceraldehyde 3-phosphate from glycerone phosphate
Step 1 of 1: triose-phosphate isomerase (EC 5.3.1.1). Genes: tpiA (SAMN02745248_01484, A0A1M6NTG5)
  D-glyceraldehyde 3-phosphate = dihydroxyacetone phosphate [RHEA:18585]

Sub-pathway: pyruvate from D-glyceraldehyde 3-phosphate
Step 2 of 5: phosphoglycerate kinase (EC 2.7.2.3). Genes: pgk (SAMN02745248_01483, A0A1M6NTC4)
  (2R)-3-phosphoglycerate + ATP = (2R)-3-phospho-glyceroyl phosphate + ADP [RHEA:14801]
Step 3 of 5: phosphoglycerate mutase (2,3-diphosphoglycerate-dependent) (EC 5.4.2.11); phosphoglycerate mutase (2,3-diphosphoglycerate-independent) (EC 5.4.2.12). Genes: gpmI (SAMN02745248_01485, A0A1M6NTQ4)
  (2R)-2-phosphoglycerate = (2R)-3-phosphoglycerate [RHEA:15901]
Step 4 of 5: phosphopyruvate hydratase (EC 4.2.1.11). Genes: eno (SAMN02745248_01486, A0A1M6NTY4)
  (2R)-2-phosphoglycerate = phosphoenolpyruvate + H2O [RHEA:10164]
Step 5 of 5: pyruvate kinase (EC 2.7.1.40). Genes: SAMN02745248_01394 (A0A1M6NH00)
  pyruvate + ATP = phosphoenolpyruvate + ADP + H(+) [RHEA:18157]

Pathway: glycolysis (carbohydrate degradation) in Hathewaya proteolytica DSM 3090.
